A KEGG organism pathway
Organism: Bos taurus (cow) (Eukaryotes > Animals > Mammals > Artiodactyla)
Genes are placed on KEGG's reference pathway by orthology. The organism may not use every step.

Reaction sequence 1
Step 1: Dolichyl phosphate => N-Acetyl-D-glucosaminyldiphosphodolichol. UDP-N-acetyl-alpha-D-glucosamine + Dolichyl phosphate <=> UMP + N-Acetyl-D-glucosaminyldiphosphodolichol (R05969, EC 2.7.8.15). Catalysed by UDP-N-acetylglucosamine--dolichyl-phosphate N-acetylglucosaminephosphotransferase: DPAGT1 (537812).
Step 2: N-Acetyl-D-glucosaminyldiphosphodolichol => N,N'-Chitobiosyldiphosphodolichol. UDP-N-acetyl-D-glucosamine + N-Acetyl-D-glucosaminyldiphosphodolichol <=> UDP + N,N'-Chitobiosyldiphosphodolichol (R05970, EC 2.4.1.141). Catalysed by beta-1,4-N-acetylglucosaminyltransferase: 107132045, ALG13 (515282); beta-1,4-N-acetylglucosaminyltransferase: ALG14 (506537).
Step 3: N,N'-Chitobiosyldiphosphodolichol => (GlcNAc)2 (Man)1 (PP-Dol)1. GDP-D-mannose + N,N'-Chitobiosyldiphosphodolichol <=> GDP + G00003 (R05972, EC 2.4.1.142). Catalysed by beta-1,4-mannosyltransferase: ALG1 (507210).
Step 4: (GlcNAc)2 (Man)1 (PP-Dol)1 => (GlcNAc)2 (Man)2 (PP-Dol)1. GDP-D-mannose + G00003 <=> GDP + G00004 (R05973, EC 2.4.1.132). Catalysed by alpha-1,3/alpha-1,6-mannosyltransferase: ALG2 (538899).
Step 5: (GlcNAc)2 (Man)2 (PP-Dol)1 => (GlcNAc)2 (Man)3 (PP-Dol)1. GDP-D-mannose + G00004 <=> GDP + G00005 (R06238, EC 2.4.1.257). Catalysed by alpha-1,3/alpha-1,6-mannosyltransferase: ALG2.
Step 6: (GlcNAc)2 (Man)3 (PP-Dol)1 => (GlcNAc)2 (Man)4 (PP-Dol)1. G00005 + GDP-D-mannose <=> G10526 + GDP (R06127, EC 2.4.1.131). Catalysed by alpha-1,2-mannosyltransferase: ALG11 (540845).
Step 7: (GlcNAc)2 (Man)4 (PP-Dol)1 => (GlcNAc)2 (Man)5 (PP-Dol)1. G10526 + GDP-D-mannose <=> G00006 + GDP (R06128, EC 2.4.1.131). Catalysed by alpha-1,2-mannosyltransferase: ALG11.
Step 8: (GlcNAc)2 (Man)5 (PP-Dol)1 => (GlcNAc)2 (Man)6 (PP-Dol)1. Dolichyl phosphate D-mannose + G00006 <=> Dolichyl phosphate + G10595 (R06258, EC 2.4.1.258). Catalysed by alpha-1,3-mannosyltransferase: ALG3 (614624).
Step 9: (GlcNAc)2 (Man)6 (PP-Dol)1 => (GlcNAc)2 (Man)7 (PP-Dol)1. Dolichyl phosphate D-mannose + G10595 <=> Dolichyl phosphate + G10596 (R06259, EC 2.4.1.259). Catalysed by alpha-1,2-mannosyltransferase: ALG9 (504346).
Step 10: (GlcNAc)2 (Man)7 (PP-Dol)1 => (GlcNAc)2 (Man)8 (PP-Dol)1. Dolichyl phosphate D-mannose + G10596 <=> Dolichyl phosphate + G10597 (R06260, EC 2.4.1.260). Catalysed by alpha-1,6-mannosyltransferase: ALG12 (100125314).
Step 11: (GlcNAc)2 (Man)8 (PP-Dol)1 => (GlcNAc)2 (Man)9 (PP-Dol)1. Dolichyl phosphate D-mannose + G10597 <=> Dolichyl phosphate + G00007 (R06261, EC 2.4.1.261). Catalysed by alpha-1,2-mannosyltransferase: ALG9.
Step 12: From the substrate of step 1: Dolichyl phosphate => Dolichyl beta-D-glucosyl phosphate. UDP-glucose + Dolichyl phosphate <=> UDP + Dolichyl beta-D-glucosyl phosphate (R01005, EC 2.4.1.117). Catalysed by dolichyl-phosphate beta-glucosyltransferase: ALG5 (506566).
Step 13: Dolichyl beta-D-glucosyl phosphate + (GlcNAc)2 (Man)9 (PP-Dol)1 => (Glc)1 (GlcNAc)2 (Man)9 (PP-Dol)1. Dolichyl D-glucosyl phosphate + G00007 <=> Dolichyl phosphate + G10598 (R06262, EC 2.4.1.267). Catalysed by alpha-1,3-glucosyltransferase: ALG6 (510138).
Step 14: (Glc)1 (GlcNAc)2 (Man)9 (PP-Dol)1 => (Glc)2 (GlcNAc)2 (Man)9 (PP-Dol)1. Dolichyl D-glucosyl phosphate + G10598 <=> Dolichyl phosphate + G10599 (R06263, EC 2.4.1.265). Catalysed by alpha-1,3-glucosyltransferase: ALG8 (538731).
Step 15: (Glc)2 (GlcNAc)2 (Man)9 (PP-Dol)1 => (Glc)3 (GlcNAc)2 (Man)9 (PP-Dol)1. Dolichyl D-glucosyl phosphate + G10599 <=> Dolichyl phosphate + G00008 (R06264, EC 2.4.1.256). Catalysed by alpha-1,2-glucosyltransferase: ALG10 (539837).

Reaction sequence 2
Step 1: (GlcNAc)3 (Man)5 (Asn)1 => (GlcNAc)3 (Man)3 (Asn)1. G00013 + 2 H2O <=> G00014 + 2 alpha-D-Mannose (R05984, EC 3.2.1.114). Catalysed by alpha-mannosidase II: MAN2A1 (521539), MAN2A2 (527449).
Step 2: (GlcNAc)3 (Man)3 (Asn)1 => (GlcNAc)4 (Man)3 (Asn)1. UDP-N-acetyl-D-glucosamine + G00014 <=> UDP + G00015 (R05985, EC 2.4.1.143). Catalysed by alpha-1,6-mannosyl-glycoprotein beta-1,2-N-acetylglucosaminyltransferase: MGAT2 (101906103).
Step 3: (GlcNAc)4 (Man)3 (Asn)1 => (GlcNAc)5 (Man)3 (Asn)1. UDP-N-acetyl-D-glucosamine + G00015 <=> UDP + G00019 (R05986, EC 2.4.1.144). Catalysed by beta-1,4-mannosyl-glycoprotein beta-1,4-N-acetylglucosaminyltransferase: MGAT3 (520087).
Step 4: From the product of step 2: (GlcNAc)4 (Man)3 (Asn)1 => (GlcNAc)5 (Man)3 (Asn)1. UDP-N-acetyl-D-glucosamine + G00015 <=> UDP + G00020 (R05987, EC 2.4.1.145). Catalysed by alpha-1,3-mannosylglycoprotein beta-1,4-N-acetylglucosaminyltransferase A/B: MGAT4D (101907024), MGAT4A (282276), MGAT4B (526256).
Step 5: (GlcNAc)5 (Man)3 (Asn)1 => (GlcNAc)6 (Man)3 (Asn)1. UDP-N-acetyl-D-glucosamine + G00020 <=> UDP + G00021 (R05991, EC 2.4.1.155). Catalysed by alpha-1,3(6)-mannosylglycoprotein beta-1,6-N-acetyl-glucosaminyltransferase: MGAT5 (537595); mannosyl alpha-1,6-glycoprotein beta-1,6-N-acetyl-glucosaminyltransferase, isozyme B: MGAT5B (785213).
Step 6: (GlcNAc)6 (Man)3 (Asn)1 => (GlcNAc)7 (Man)3 (Asn)1. UDP-N-acetyl-D-glucosamine + G00021 <=> UDP + G00022 (R05992, EC 2.4.1.201). Catalysed by alpha-1,3-mannosylglycoprotein beta-1,4-N-acetylglucosaminyltransferase C: MGAT4C (539661).
Step 7: From the product of step 2: (GlcNAc)4 (Man)3 (Asn)1 => Core fucose. GDP-L-fucose + G00015 <=> GDP + Core fucose (R05988, EC 2.4.1.68). Catalysed by glycoprotein 6-alpha-L-fucosyltransferase: FUT8 (281177).
Step 8: Core fucose => (Gal)2 (GlcNAc)4 (LFuc)1 (Man)3 (Asn)1. 2 UDP-D-galactose + Core fucose <=> 2 UDP + G00017 (R05989, EC 2.4.1.38). Catalysed by beta-1,4-galactosyltransferase 1: B4GALT1 (281781); beta-1,4-galactosyltransferase 2: B4GALT2 (100125390); beta-1,4-galactosyltransferase 3: B4GALT3 (515771).
Step 9: (Gal)2 (GlcNAc)4 (LFuc)1 (Man)3 (Asn)1 => DS 3. 2 CMP-N-acetylneuraminate + G00017 <=> 2 CMP + DS 3 (R05990, EC 2.4.3.1). Catalysed by beta-galactoside alpha-2,6-sialyltransferase (sialyltransferase 1): ST6GAL1 (282073).

Reaction sequence 3
Step 1: (Glc)3 (GlcNAc)2 (Man)9 (Asn)1 => (Glc)2 (GlcNAc)2 (Man)9 (Asn)1. H2O + G00009 <=> beta-D-Glucose + G00171 (R05979, EC 3.2.1.106). Catalysed by mannosyl-oligosaccharide glucosidase: MOGS (516155).
Step 2: (Glc)2 (GlcNAc)2 (Man)9 (Asn)1 => (Glc)1 (GlcNAc)2 (Man)9 (Asn)1. H2O + G00171 <=> D-Glucose + G00010 (R05980, EC 3.2.1.207). Catalysed by mannosyl-oligosaccharide alpha-1,3-glucosidase: GANAB (540155).
Step 3: (Glc)1 (GlcNAc)2 (Man)9 (Asn)1 => (GlcNAc)2 (Man)9 (Asn)1. H2O + G00010 <=> D-Glucose + G00011 (R05981, EC 3.2.1.207). Catalysed by mannosyl-oligosaccharide alpha-1,3-glucosidase: GANAB.
Step 4: (GlcNAc)2 (Man)9 (Asn)1 => (GlcNAc)2 (Man)8 (Asn)1. H2O + G00011 <=> D-Mannose + G10694 (R06722, EC 3.2.1.209). Catalysed by endoplasmic reticulum Man9GlcNAc2 1,2-alpha-mannosidase: 100336900, MAN1B1 (107131137).
Step 5: (GlcNAc)2 (Man)8 (Asn)1 => (GlcNAc)2 (Man)5 (Asn)1. G10694 + 3 H2O <=> G00012 + 3 D-Mannose (R12479, EC 3.2.1.113). Catalysed by mannosyl-oligosaccharide alpha-1,2-mannosidase: MAN1A1 (530027), MAN1A2 (532645), MAN1C1 (615012).

Further reactions
* (Glc)3 (GlcNAc)2 (Man)9 (PP-Dol)1 + Protein asparagine => Dolichyl diphosphate + (Glc)3 (GlcNAc)2 (Man)9 (Asn)1. Protein asparagine + G00008 <=> Dolichyl diphosphate + G00009 (R05976, EC 2.4.99.18). Catalysed by dolichyl-diphosphooligosaccharide---protein glycosyltransferase subunit 4: OST4 (617040); dolichyl-diphosphooligosaccharide---protein glycosyltransferase: STT3B (504474), STT3A (507815); dolichyl-diphosphooligosaccharide---protein glycosyltransferase subunit 1 (ribophorin I): RPN1 (507939), 539818; dolichyl-diphosphooligosaccharide---protein glycosyltransferase subunit 2 (ribophorin II): RPN2 (534231); dolichyl-diphosphooligosaccharide---protein glycosyltransferase subunit DAD1/OST2: DAD1 (614538); dolichyl-diphosphooligosaccharide---protein glycosyltransferase subunit DDOST/WBP1: DDOST (510682); dolichyl-diphosphooligosaccharide---protein glycosyltransferase subunit MAGT1/TUSC3: MAGT1 (100301169), TUSC3 (615007); oligosaccharyltransferase complex subunit OSTC: OSTC (768033); transmembrane protein 258: TMEM258 (767958); dolichyl-diphosphooligosaccharide--protein glycosyltransferase subunit KCP2: KRTCAP2 (540389).
* Dolichol => Dolichyl phosphate. CTP + Dolichol <=> CDP + Dolichyl phosphate (R01018, EC 2.7.1.108). Catalysed by dolichol kinase: DOLK (526844).
* GDP-mannose + Dolichyl phosphate => Dolichyl phosphate D-mannose. GDP-mannose + Dolichyl phosphate <=> GDP + Dolichyl phosphate D-mannose (R01009, EC 2.4.1.83). Catalysed by dolichol-phosphate mannosyltransferase: DPM1 (534097); dolichol phosphate-mannose biosynthesis regulatory protein: DPM2 (523737); dolichol-phosphate mannosyltransferase subunit 3: DPM3 (509745).
* (GlcNAc)2 (Man)5 (Asn)1 => (GlcNAc)3 (Man)5 (Asn)1. UDP-N-acetyl-D-glucosamine + G00012 <=> UDP + G00013 (R05983, EC 2.4.1.101). Catalysed by alpha-1,3-mannosyl-glycoprotein beta-1,2-N-acetylglucosaminyltransferase: MGAT1 (534248).
* Dolichyl diphosphate => Dolichyl phosphate. Dolichyl diphosphate + H2O <=> Dolichyl phosphate + Orthophosphate (R01004, EC 3.6.1.43). Catalysed by dolichyldiphosphatase: DOLPP1 (504908).
* Polyprenol => Dolichol. Dolichol + NADP+ <=> Polyprenol + NADPH + H+ (R12299, EC 1.3.1.94). Catalysed by 3-oxo-5-alpha-steroid 4-dehydrogenase 3 / polyprenol reductase: SRD5A3 (535834).
* Polyprenol => ditrans,polycis-Polyprenal. Polyprenol + NAD+ <=> ditrans,polycis-Polyprenal + NADH + H+ (R13402, EC 1.1.1.441). Catalysed by polyprenol dehydrogenase [NAD(P)H]: DHRSX (513482).
* ditrans,polycis-Polyprenal => Dolichal. Dolichal + NADP+ <=> ditrans,polycis-Polyprenal + NADPH + H+ (R13444, EC 1.3.1.94). Catalysed by 3-oxo-5-alpha-steroid 4-dehydrogenase 3 / polyprenol reductase: SRD5A3.
* Dolichal => Dolichol. Dolichol + NADP+ <=> Dolichal + NADPH + H+ (R13403, EC 1.1.1.441). Catalysed by polyprenol dehydrogenase [NAD(P)H]: DHRSX.

Interactions and regulation (reference wiring, genes placed by orthology)
* MAN1B1/100336900 [MAN1B] is linked to MAN1A1/MAN1A2/MAN1C1 (relation type not given).
* MAN1A1/MAN1A2/MAN1C1 is linked to MGAT1 (relation type not given).

Other genes on the map
* ST6GAL2 (493992): beta-galactoside alpha-2,6-sialyltransferase 2 [K00779; EC 2.4.3.1]

Compounds on the reference map, across all species
GDP-mannose; Dolichyl phosphate; Dolichol; Dolichyl diphosphate; Dolichyl beta-D-glucosyl phosphate; Protein asparagine; Dolichyl phosphate D-mannose; Polyprenol; ditrans,polycis-Polyprenal; Dolichal; N-Acetyl-D-glucosaminyldiphosphodolichol; N,N'-Chitobiosyldiphosphodolichol; (GlcNAc)2 (Man)1 (PP-Dol)1; (GlcNAc)2 (Man)2 (PP-Dol)1; (GlcNAc)2 (Man)3 (PP-Dol)1; (GlcNAc)2 (Man)5 (PP-Dol)1; (GlcNAc)2 (Man)9 (PP-Dol)1; (Glc)3 (GlcNAc)2 (Man)9 (PP-Dol)1; (Glc)3 (GlcNAc)2 (Man)9 (Asn)1; (Glc)1 (GlcNAc)2 (Man)9 (Asn)1; (GlcNAc)2 (Man)9 (Asn)1; (GlcNAc)2 (Man)5 (Asn)1; (GlcNAc)3 (Man)5 (Asn)1; (GlcNAc)3 (Man)3 (Asn)1; (GlcNAc)4 (Man)3 (Asn)1; Core fucose; (Gal)2 (GlcNAc)4 (LFuc)1 (Man)3 (Asn)1; DS 3; (GlcNAc)5 (Man)3 (Asn)1; (GlcNAc)5 (Man)3 (Asn)1; (GlcNAc)6 (Man)3 (Asn)1; (GlcNAc)7 (Man)3 (Asn)1; (Glc)2 (GlcNAc)2 (Man)9 (Asn)1; (GlcNAc)2 (Man)4 (PP-Dol)1; (GlcNAc)2 (Man)6 (PP-Dol)1; (GlcNAc)2 (Man)7 (PP-Dol)1; (GlcNAc)2 (Man)8 (PP-Dol)1; (Glc)1 (GlcNAc)2 (Man)9 (PP-Dol)1; (Glc)2 (GlcNAc)2 (Man)9 (PP-Dol)1; (GlcNAc)2 (Man)8 (Asn)1

The pathway described above: N-Glycan biosynthesis - Bos taurus (cow)
KEGG pathway bta00510
Class: Metabolism > Glycan biosynthesis and metabolism

N-glycans or asparagine-linked glycans are major constituents of glycoproteins in eukaryotes. N-glycans are covalently attached to asparagine with the consensus sequence of Asn-X-Ser/Thr by an N-glycosidic bond, GlcNAc b1- Asn. Biosynthesis of N-glycans begins on the cytoplasmic face of the ER membrane with the transferase reaction of UDP-GlcNAc and the lipid-like precursor P-Dol (dolichol phosphate) to generate GlcNAc a1- PP-Dol. After sequential addition of monosaccharides by ALG glycosyltransferases, the N-glycan precursor is attached by the OST (oligosaccharyltransferase) complex to the polypeptide chain that is being synthesized and translocated through the ER membrane. The protein-bound N-glycan precursor is subsequently trimmed, extended, and modified in the ER and Golgi by a complex series of reactions catalyzed by membrane-bound glycosidases and glycosyltransferases. N-glycans thus synthesized are classified into three types: high-mannose type, complex type, and hybrid type. Defects in N-glycan biosynthesis lead to a variety of human diseases known as congenital disorders of glycosylation.

Modules complete in this genome
* N-glycan precursor biosynthesis (M00055)
* N-glycosylation by oligosaccharyltransferase (M00072)
* N-glycan precursor trimming (M00073)
* N-glycan biosynthesis, complex type (M00075)

Related pathways
* Fructose and mannose metabolism; Other glycan degradation; Various types of N-glycan biosynthesis; Mannose type O-glycan biosynthesis; Amino sugar and nucleotide sugar metabolism; Glycosaminoglycan biosynthesis - keratan sulfate; Glycosylphosphatidylinositol (GPI)-anchor biosynthesis; Terpenoid backbone biosynthesis

References
* Schutzbach JS. The role of the lipid matrix in the biosynthesis of dolichyl-linked oligosaccharides. Glycoconj J 14:175-82 (1997) PMID:9111134
* Oriol R et al. Common origin and evolution of glycosyltransferases using Dol-P-monosaccharides as donor substrate. Mol Biol Evol 19:1451-63 (2002) doi:10.1093/oxfordjournals.molbev.a004208
* Thiel C et al. A new type of congenital disorders of glycosylation (CDG-Ii) provides new insights into the early steps of dolichol-linked oligosaccharide biosynthesis. J Biol Chem 278:22498-505 (2003) doi:10.1074/jbc.M302850200
* Cipollo JF et al. The yeast ALG11 gene specifies addition of the terminal alpha 1,2-Man to the Man5GlcNAc2-PP-dolichol N-glycosylation intermediate formed on the cytosolic side of the endoplasmic reticulum. J Biol Chem 276:21828-40 (2001) doi:10.1074/jbc.M010896200
* Frank CG and Aebi M. ALG9 mannosyltransferase is involved in two different steps of lipid-linked oligosaccharide biosynthesis. Glycobiology 15:1156-63 (2005) doi:10.1093/glycob/cwj002
* O'Reilly MK et al. In vitro evidence for the dual function of Alg2 and Alg11: essential mannosyltransferases in N-linked glycoprotein biosynthesis. Biochemistry 45:9593-603 (2006) doi:10.1021/bi060878o
